Organism: Eragrostis curvula
Source: MapMan bin assignment (PLAZA 5.0)

Genes assigned to this bin (1):
- EJB05_22074

MapMan bin: Amino acid metabolism > degradation > lysine > D-2-hydroxyglutarate synthase
Identifier: 4.2.4.3
Parent bin: Amino acid metabolism > degradation > lysine
